Adenosylcobalamin biosynthesis in Psychrobacter frigidicola

Class: Cofactor biosynthesis. Proteins placed by automatic annotation (unreviewed entries).

Sub-pathway: adenosylcobalamin from cob(II)yrinate a,c-diamide
Step 2 of 7: corrinoid adenosyltransferase (EC 2.5.1.17). Genes: ES754_03725 (A0A5C7A8N8)
  2 cob(II)yrinate a,c diamide + reduced [electron-transfer flavoprotein] + 2 ATP = 2 adenosylcob(III)yrinate a,c-diamide + 2 triphosphate + oxidized [electron-transfer flavoprotein] + 3 H(+) [RHEA:11528]
  2 cob(II)alamin + reduced [electron-transfer flavoprotein] + 2 ATP = 2 adenosylcob(III)alamin + 2 triphosphate + oxidized [electron-transfer flavoprotein] + 3 H(+) [RHEA:28671]
Step 7 of 7: adenosylcobinamide-GDP ribazoletransferase (EC 2.7.8.26). Genes: cobS (ES754_04135, A0A5C7A8X3)
  alpha-ribazole 5'-phosphate + adenosylcob(III)inamide-GDP = adenosylcob(III)alamin 5'-phosphate + GMP + H(+) [RHEA:23560]
  alpha-ribazole + adenosylcob(III)inamide-GDP = adenosylcob(III)alamin + GMP + H(+) [RHEA:16049]

Sub-pathway: precorrin-2 from uroporphyrinogen III
Step 1 of 1: uroporphyrinogen-III C-methyltransferase (EC 2.1.1.107); precorrin-2 dehydrogenase (EC 1.3.1.76); sirohydrochlorin ferrochelatase (EC 4.99.1.4). Genes: cobA (ES754_01975, A0A5C7A7N6)
  uroporphyrinogen III + 2 S-adenosyl-L-methionine = precorrin-2 + 2 S-adenosyl-L-homocysteine + H(+) [RHEA:32459]
  precorrin-2 + NAD(+) = sirohydrochlorin + NADH + 2 H(+) [RHEA:15613]
  siroheme + 2 H(+) = sirohydrochlorin + Fe(2+) [RHEA:24360]
